TRNA-queuosine biosynthesis in Candidatus Scalindua japonica

Class: tRNA modification. Proteins placed by automatic annotation (unreviewed entries).

Member: tRNA-guanosine(34) preQ1 transglycosylase (EC 2.4.2.29). Genes: tgt (SCALIN_C04_0252, A0A286TV83)
  7-aminomethyl-7-carbaguanine + guanosine(34) in tRNA = 7-aminomethyl-7-carbaguanosine(34) in tRNA + guanine [RHEA:24104]
Member: S-adenosylmethionine:tRNA ribosyltransferase-isomerase (EC 2.4.99.17). Genes: queA (SCALIN_C28_0281, A0A286U1Q9)
  7-aminomethyl-7-carbaguanosine(34) in tRNA + S-adenosyl-L-methionine = epoxyqueuosine(34) in tRNA + adenine + L-methionine + 2 H(+) [RHEA:32155]
Member: epoxyqueuosine reductase (EC 1.17.99.6). Genes: SCALIN_C04_0250 (A0A286TV48)
  epoxyqueuosine(34) in tRNA + AH2 = queuosine(34) in tRNA + A + H2O [RHEA:32159]
